Organism: Mariniflexile fucanivorans. Proteins placed by automatic annotation (unreviewed entries).

Sub-pathway: malonyl-CoA from acetyl-CoA
Step 1 of 1: biotin carboxylase (EC 6.3.4.14). Genes: EV196_10913 (A0A4R1RCB3)
  N(6)-biotinyl-L-lysyl-[protein] + hydrogencarbonate + ATP = N(6)-carboxybiotinyl-L-lysyl-[protein] + ADP + phosphate + H(+) [RHEA:13501]
Step 1 of 1: acetyl-CoA carboxytransferase (EC 2.1.3.15). Genes: accA (EV196_11617, A0A4R1R9T4), accD (EV196_104111, A0A4R1RIZ0)
  N(6)-carboxybiotinyl-L-lysyl-[protein] + acetyl-CoA = N(6)-biotinyl-L-lysyl-[protein] + malonyl-CoA [RHEA:54728]

Pathway: malonyl-CoA biosynthesis (lipid metabolism) in Mariniflexile fucanivorans.
